# Pbp2
Organism: Mus musculus (translated from human by orthology)
Evidence: text mining, prediction, high-throughput screens or automatic expansion of pathway diagrams; not curated as such by hand
Identifier: E9QLE5

Text-mined or predicted regulation:
Cdk5r1 (Cyclin-dependent kinase 5 activator 1) acts on Pbp2 [Sparser; PMID 30311561]
Sp1 induces transcription of Pbp2 [ExTRI, GEREDB; PMID 24386147, 9105667]
Myc (Myc proto-oncogene protein) induces transcription of Pbp2 [ExTRI; PMID 19153603]
Transcription factors without a cited paper, each regulates transcription of Pbp2: Cebpa, E2f4, Esr1, Fos, Hnf4a, Mitf, Tfap2c [PAZAR, DoRothEA confidence D]